KBase model GCF_000015205.1: Glycerophospholipid metabolism
Organism: Pyrobaculum islandicum DSM 4184
22 reactions and 4 genes.
The model file names no subsystems; reactions are grouped by the subsystem or pathway that their identifiers have in BiGG, VMH, KEGG or MetaCyc, so a group may be only a fragment of its pathway.

1. CDP-diacylglycerol synthetase (n-C14:1), EC 2.7.7.41
   CTP + 1,2-ditetradec-7-enoyl-sn-glycerol 3-phosphate <-> PPi + H+ + CDP-1,2-ditetradec-7-enoylglycerol  (cytosol)
   Genes: PISL_RS03650

2. Phosphatidylglycerol synthase (n-C14:1), EC 2.7.8.5
   Glycerol-3-phosphate + CDP-1,2-ditetradec-7-enoylglycerol <-> CMP + Phosphatidylglycerophosphate ditetradec-7-enoyl  (cytosol)
   Genes: pgsA [PISL_RS04210]

3. Glycerophosphodiester phosphodiesterase (Glycerophosphoglycerol), EC 3.1.4.46
   H2O + Glycerophosphoglycerol -> H+ + Glycerol-3-phosphate + Glycerol  (cytosol)
   Genes: PISL_RS06480

4. sn-Glycerol-3-phosphate:NADP+ 2-oxidoreductase, EC 1.1.1.94
   NADP + Glycerol-3-phosphate <-> NADPH + H+ + Glycerone-phosphate  (cytosol)
   Genes: PISL_RS07220
   KEGG R00844

5. sn-Glycerol-3-phosphate:NAD+ 2-oxidoreductase, EC 1.1.1.8, 1.1.1.94
   NAD + Glycerol-3-phosphate <-> NADH + H+ + Glycerone-phosphate  (cytosol)
   Genes: PISL_RS07220
   KEGG R00842

6. Phosphatidylglycerol synthase (n-C16:0), EC 2.7.8.5
   Glycerol-3-phosphate + CDP-1,2-dihexadecanoylglycerol <-> CMP + Phosphatidylglycerophosphate dihexadecanoyl  (cytosol)
   Genes: pgsA [PISL_RS04210]

7. Phosphatidylglycerol synthase (n-C18:1), EC 2.7.8.5
   Glycerol-3-phosphate + CDP-1,2-dioctadec-11-enoylglycerol <-> CMP + Phosphatidylglycerophosphate dioctadec-11-enoyl  (cytosol)
   Genes: pgsA [PISL_RS04210]

8. Phosphatidylglycerol synthase (n-C18:0), EC 2.7.8.5
   Glycerol-3-phosphate + CDP-1,2-dioctadecanoylglycerol <-> CMP + Phosphatidylglycerophosphate dioctadecanoyl  (cytosol)
   Genes: pgsA [PISL_RS04210]

9. phosphatidylglycerol phosphate phosphatase (n-C18:0), EC 3.1.3.27
   H2O + Phosphatidylglycerophosphate dioctadecanoyl -> Phosphate + H+ + Phosphatidylglycerol dioctadecanoyl  (cytosol)

10. sn-Glycero-3-phosphoethanolamine glycerophosphohydrolase, EC 3.1.4.2, 3.1.4.46
   H2O + Glycerophosphoethanolamine <-> H+ + Glycerol-3-phosphate + Aminoethanol  (cytosol)
   Genes: PISL_RS06480
   KEGG R01470

11. Phosphatidylglycerol synthase (n-C14:0), EC 2.7.8.5
   Glycerol-3-phosphate + CDP-1,2-ditetradecanoylglycerol <-> CMP + Phosphatidylglycerophosphate ditetradecanoyl  (cytosol)
   Genes: pgsA [PISL_RS04210]

12. Phosphatidylglycerol synthase (n-C12:0), EC 2.7.8.5
   Glycerol-3-phosphate + CDP-1,2-didodecanoylglycerol <-> CMP + Phosphatidylglycerophosphate didodecanoyl  (cytosol)
   Genes: pgsA [PISL_RS04210]

13. Phosphatidylglycerol synthase (n-C16:1), EC 2.7.8.5
   Glycerol-3-phosphate + CDP-1,2-dihexadec-9-enoylglycerol <-> CMP + Phosphatidylglycerophosphate dihexadec-9-enoyl  (cytosol)
   Genes: pgsA [PISL_RS04210]

14. sn-Glycero-3-phosphocholine glycerophosphohydrolase, EC 3.1.4.2, 3.1.4.46
   H2O + Glycerophosphocholine -> H+ + Glycerol-3-phosphate + Choline  (cytosol)
   Genes: PISL_RS06480
   KEGG R01030

15. CDP-diacylglycerol synthetase (n-C18:0), EC 2.7.7.41
   CTP + 1,2-dioctadecanoyl-sn-glycerol 3-phosphate <-> PPi + H+ + CDP-1,2-dioctadecanoylglycerol  (cytosol)
   Genes: PISL_RS03650

16. CDP-diacylglycerol synthetase (n-C12:0), EC 2.7.7.41
   CTP + 1,2-didodecanoyl-sn-glycerol 3-phosphate <-> PPi + H+ + CDP-1,2-didodecanoylglycerol  (cytosol)
   Genes: PISL_RS03650

17. CDP-diacylglycerol synthetase (n-C16:1), EC 2.7.7.41
   CTP + 1,2-dihexadec-9-enoyl-sn-glycerol 3-phosphate <-> PPi + H+ + CDP-1,2-dihexadec-9-enoylglycerol  (cytosol)
   Genes: PISL_RS03650

18. CDP-diacylglycerol synthetase (n-C18:1), EC 2.7.7.41
   CTP + 1,2-dioctadec-11-enoyl-sn-glycerol 3-phosphate <-> PPi + H+ + CDP-1,2-dioctadec-11-enoylglycerol  (cytosol)
   Genes: PISL_RS03650

19. CDP-diacylglycerol synthetase (n-C16:0), EC 2.7.7.41
   CTP + 1,2-dihexadecanoyl-sn-glycerol 3-phosphate <-> PPi + H+ + CDP-1,2-dihexadecanoylglycerol  (cytosol)
   Genes: PISL_RS03650

20. CDP-diacylglycerol synthetase (n-C14:0), EC 2.7.7.41
   CTP + 1,2-ditetradecanoyl-sn-glycerol 3-phosphate <-> PPi + H+ + CDP-1,2-ditetradecanoylglycerol  (cytosol)
   Genes: PISL_RS03650

21. Lysophospholipase L1 (2-acylglycerophosphoethanolamine, n-C18:1) (periplasm), EC 3.1.1.5
   H+ + Glycerophosphoethanolamine + octadecenoate -> H2O + L-2-Lysophosphatidylethanolamine  (cytosol)

22. Phospholipase A2 (phosphatidylethanolamine, n-C18:0) (periplasm), EC 3.1.1.4
   3 H+ + ocdca + L-2-Lysophosphatidylethanolamine -> H2O + phosphatidylethanolamine dioctadecanoyl  (cytosol)